A KEGG organism pathway
Organism: Leptospirillum ferriphilum ML-04 (Prokaryotes > Bacteria > Nitrospirota > Leptospirillum)
Derived from the reference map by orthology, which does not show that the pathway is active here.

Reaction sequence 1 (genes listed for only part of it):
1) 5-Phospho-alpha-D-ribose 1-diphosphate <=> 1-(5-Phospho-D-ribosyl)-ATP. 1-(5-Phospho-D-ribosyl)-ATP + Diphosphate <=> ATP + 5-Phospho-alpha-D-ribose 1-diphosphate (R01071, EC 2.4.2.17). Catalysed by ATP phosphoribosyltransferase: hisG (LFML04_2233); ATP phosphoribosyltransferase regulatory subunit: hisZ (LFML04_1374).
2) 1-(5-Phospho-D-ribosyl)-ATP => Phosphoribosyl-AMP. 1-(5-Phospho-D-ribosyl)-ATP + H2O <=> Phosphoribosyl-AMP + Diphosphate (R04035, EC 3.6.1.31). Catalysed by phosphoribosyl-AMP cyclohydrolase / phosphoribosyl-ATP pyrophosphohydrolase: hisI (LFML04_2226).
3) Phosphoribosyl-AMP => 5-(5-Phospho-D-ribosylaminoformimino)-1-(5-phosphoribosyl)-imidazole-4-carboxamide. Phosphoribosyl-AMP + H2O <=> 5-(5-Phospho-D-ribosylaminoformimino)-1-(5-phosphoribosyl)-imidazole-4-carboxamide (R04037, EC 3.5.4.19). Catalysed by phosphoribosyl-AMP cyclohydrolase / phosphoribosyl-ATP pyrophosphohydrolase: hisI.
4) 5-(5-Phospho-D-ribosylaminoformimino)-1-(5-phosphoribosyl)-imidazole-4-carboxamide <=> N-(5'-Phospho-D-1'-ribulosylformimino)-5-amino-1-(5''-phospho-D-ribosyl)-4-imidazolecarboxamide (R04640, EC 5.3.1.16). Catalysed by phosphoribosylformimino-5-aminoimidazole carboxamide ribotide isomerase: hisA (LFML04_2228).
5) N-(5'-Phospho-D-1'-ribulosylformimino)-5-amino-1-(5''-phospho-D-ribosyl)-4-imidazolecarboxamide => D-erythro-1-(Imidazol-4-yl)glycerol 3-phosphate. N-(5'-Phospho-D-1'-ribulosylformimino)-5-amino-1-(5''-phospho-D-ribosyl)-4-imidazolecarboxamide + L-Glutamine <=> D-erythro-1-(Imidazol-4-yl)glycerol 3-phosphate + 1-(5'-Phosphoribosyl)-5-amino-4-imidazolecarboxamide + L-Glutamate (R04558, EC 4.3.2.10). Catalysed by imidazole glycerol-phosphate synthase subunit HisF: hisF (LFML04_2227); imidazole glycerol-phosphate synthase subunit HisH: LFML04_2229.
6) D-erythro-1-(Imidazol-4-yl)glycerol 3-phosphate => 3-(Imidazol-4-yl)-2-oxopropyl phosphate. D-erythro-1-(Imidazol-4-yl)glycerol 3-phosphate <=> 3-(Imidazol-4-yl)-2-oxopropyl phosphate + H2O (R03457, EC 4.2.1.19). Catalysed by imidazoleglycerol-phosphate dehydratase: hisB (LFML04_2230).
7) 3-(Imidazol-4-yl)-2-oxopropyl phosphate <=> L-Histidinol phosphate. L-Histidinol phosphate + 2-Oxoglutarate <=> 3-(Imidazol-4-yl)-2-oxopropyl phosphate + L-Glutamate (R03243, EC 2.6.1.9). Catalysed by histidinol-phosphate aminotransferase: LFML04_2231.
8) L-Histidinol phosphate => L-Histidinol. Reaction R03013. No gene is listed for this step.
9) L-Histidinol => L-Histidinal. L-Histidinol + NAD+ <=> L-Histidinal + NADH + H+ (R03012, EC 1.1.1.23). Catalysed by histidinol dehydrogenase: hisD (LFML04_2232).
10) L-Histidinal => L-Histidine. L-Histidinal + H2O + NAD+ <=> L-Histidine + NADH + H+ (R01163, EC 1.1.1.23). Catalysed by histidinol dehydrogenase: hisD.

This pathway is Histidine metabolism - Leptospirillum ferriphilum ML-04.
KEGG pathway lfi00340
Class: Metabolism > Amino acid metabolism
